# DNA replication - Dietzia timorensis
KEGG pathway dtm03030
Organism: Dietzia timorensis (Prokaryotes > Bacteria > Actinomycetota > Dietzia)
Derived from the reference map by orthology, which does not show that the pathway is active here.
Class: Genetic Information Processing > Replication and repair

A complex network of interacting proteins and enzymes is required for DNA replication. Generally, DNA replication follows a multistep enzymatic pathway. At the DNA replication fork, a DNA helicase (DnaB or MCM complex) precedes the DNA synthetic machinery and unwinds the duplex parental DNA in cooperation with the SSB or RPA. On the leading strand, replication occurs continuously in a 5 to 3 direction, whereas on the lagging strand, DNA replication occurs discontinuously by synthesis and joining of short Okazaki fragments. In prokaryotes, the leading strand replication apparatus consists of a DNA polymerase (pol III core), a sliding clamp (beta), and a clamp loader (gamma delta complex). The DNA primase (DnaG) is needed to form RNA primers. Normally, during replication of the lagging-strand DNA template, an RNA primer is removed either by an RNase H or by the 5 to 3 exonuclease activity of DNA pol I, and the DNA ligase joins the Okazaki fragments. In eukaryotes, three DNA polymerases (alpha, delta, and epsilon) have been identified. DNA primase forms a permanent complex with DNA polymerase alpha. PCNA and RFC function as a clamp and a clamp loader. FEN 1 and RNase H1 remove the RNA from the Okazaki fragments and DNA ligase I joins the DNA.

Genes:
  BJL86_1354: Uncharacterized protein [K02342; EC 2.7.7.7]
  BJL86_1961: DNA polymerase III PolC-type [K02342; EC 2.7.7.7]
  BJL86_1402: DNA polymerase III subunit alpha [K02337; EC 2.7.7.7]
  BJL86_0481: DNA polymerase III subunit gamma/tau [K02343; EC 2.7.7.7]
  BJL86_0582: DNA polymerase III subunit gamma/tau [K02341; EC 2.7.7.7]
  BJL86_1236: Hypothetical protein [K02340; EC 2.7.7.7]
  BJL86_0002: DNA polymerase III subunit beta [K02338; EC 2.7.7.7]
  BJL86_3275: Replicative DNA helicase [K02314; EC 5.6.2.3]
  BJL86_1270: DNA primase [K02316; EC 2.7.7.101]
  BJL86_1165: Single-stranded DNA-binding protein [K03111]
  BJL86_3277: Single-stranded DNA-binding protein [K03111]
  BJL86_0989: Ribonuclease H [K03469; EC 3.1.26.4]
  BJL86_1856: Ribonuclease HII [K03470; EC 3.1.26.4]
  BJL86_1454: DNA polymerase I [K02335; EC 2.7.7.7]
  BJL86_1960: DNA ligase [K01972; EC 6.5.1.2]
